XMP biosynthesis via de novo pathway in Geotoga petraea

Class: Purine metabolism. Proteins placed by automatic annotation (unreviewed entries).

Sub-pathway: XMP from IMP
Step 1 of 1: IMP dehydrogenase (EC 1.1.1.205). Genes: guaB (SAMN04488588_1355, A0A1G6MT25)
  IMP + NAD(+) + H2O = XMP + NADH + H(+) [RHEA:11708]
